Organism: Rattus norvegicus (translated from human by orthology)

Regulation collected from pathway and interaction resources:
- Fgfr3 acts on [this gene product] [HPRD, PhosphoPoint, SPIKE; PMID 14667819, 17145710]
- Gsk3a (Glycogen synthase kinase-3 alpha) inhibits [this gene product] [PhosphoSite, SIGNOR, iPTMnet; PMID 22843681]
- Phosphorylation at Ser33 by Gsk3a [PhosphoSite, SIGNOR; PMID 22843681]
- Binding partners, no direction known: Gnai3 [HuRI, IntAct; PMID 25416956, 32296183]; Ywhaz [HINT, HuRI, IntAct; PMID 33961781, 32296183]

Target: Gpsm3
Identifier: Q6MG88
Protein name: G protein-signaling modulator 3